# Galactose metabolism - Bradyrhizobium pachyrhizi
KEGG pathway bpah00052
Organism: Bradyrhizobium pachyrhizi (Prokaryotes > Bacteria > Alphaproteobacteria > Bradyrhizobium)
The steps and any description are KEGG's general ones. This genome's genes are matched to them by orthology.
Class: Metabolism > Carbohydrate metabolism

UDP-Galf biosynthesis, UDP-Glc => UDP-Galf (module M01004, complete in this genome):
1. UDP-glucose <=> UDP-alpha-D-galactose (R00291, EC 5.1.3.2). Catalysed by UDP-glucose 4-epimerase: galE (QA639_29215), QA639_29545, QA639_29645, galE (QA639_02855), QA639_08570, galE (QA639_16305).
2. UDP-alpha-D-galactose <=> UDP-alpha-D-galactofuranose (R00505, EC 5.4.99.9). Catalysed by UDP-galactopyranose mutase: glf (QA639_04870).

Further reactions:
- D-Galactose <=> alpha-D-Galactose (R10619, EC 5.1.3.3). Catalysed by aldose 1-epimerase: QA639_10740.
- 2-Dehydro-3-deoxy-D-galactonate => 2-Dehydro-3-deoxy-6-phospho-D-galactonate. ATP + 2-Dehydro-3-deoxy-D-galactonate <=> ADP + 2-Dehydro-3-deoxy-6-phospho-D-galactonate (R03387, EC 2.7.1.58). Catalysed by 2-dehydro-3-deoxygalactonokinase: QA639_23415.
- 2-Dehydro-3-deoxy-6-phospho-D-galactonate => D-Glyceraldehyde 3-phosphate. 2-Dehydro-3-deoxy-6-phospho-D-galactonate <=> Pyruvate + D-Glyceraldehyde 3-phosphate (R01064, EC 4.1.2.21). Catalysed by 2-dehydro-3-deoxyphosphogalactonate aldolase: QA639_23410.
- D-Tagatose 6-phosphate <=> D-Tagatose 1,6-bisphosphate. D-Tagatose 6-phosphate + ATP <=> D-Tagatose 1,6-bisphosphate + ADP (R03236, EC 2.7.1.11). Catalysed by ATP-dependent phosphofructokinase / diphosphate-dependent phosphofructokinase: QA639_13970.
- D-Tagatose 1,6-bisphosphate <=> Glycerone phosphate + D-Glyceraldehyde 3-phosphate (R01069, EC 4.1.2.40). Catalysed by tagatose 1,6-diphosphate aldolase: QA639_32460.
- D-Galactose => D-Galactono-1,4-lactone. D-Galactose + NAD+ <=> D-Galactono-1,4-lactone + NADH + H+ (R01094, EC 1.1.1.48). Catalysed by D-galactose 1-dehydrogenase: QA639_10735.
- D-Galactose => D-Galactono-1,4-lactone. D-Galactose + NADP+ <=> D-Galactono-1,4-lactone + NADPH + H+ (R01097, EC 1.1.1.48). Catalysed by D-galactose 1-dehydrogenase: QA639_10735.
- Sucrose => D-Glucose + D-Fructose. Sucrose + H2O <=> D-Fructose + D-Glucose (R00801, EC 3.2.1.20). Catalysed by alpha-glucosidase: QA639_41390.
- D-Glucose 1-phosphate <=> UDP-glucose. UTP + D-Glucose 1-phosphate <=> Diphosphate + UDP-glucose (R00289, EC 2.7.7.9). Catalysed by UTP--glucose-1-phosphate uridylyltransferase: galU (QA639_38175).
- D-Glucose 1-phosphate <=> alpha-D-Glucose 6-phosphate (R00959, EC 5.4.2.2). Catalysed by phosphoglucomutase: pgm (QA639_08565); phosphomannomutase / phosphoglucomutase: QA639_03490.

Modules complete in this genome:
- UDP-Galf biosynthesis, UDP-Glc => UDP-Galf (M01004)
